One subsystem of EMBL GEMs Micromonospora inositola DSM 43819, a genome-scale metabolic model of Micromonospora inositola DSM 43819: 4 reactions and 3 genes.
The model file names no subsystems; reactions are grouped by the subsystem or pathway that their identifiers have in BiGG, VMH, KEGG or MetaCyc, so a group may be only a fragment of its pathway.

1. 4 hydroxyphenylacetate 3 monooxygenase nadh, EC 1.14.14.9
   H+ + NADH + O2 + 4-Hydroxyphenylacetate => H2O + NAD+ + 3-4-Dihydroxyphenylacetate  (cytosol)
   Genes: WP_089014460.1

2. 3 4 dihydroxyphenylacetate 2 3 dioxygenase, EC 1.13.11.15
   O2 + 3-4-Dihydroxyphenylacetate => H+ + 2-Hydroxy-5-carboxymethylmuconate-Semialdehyde  (cytosol)

3. 4 carboxy 2 hydroxymuconate 6 semialdehyde dehydrogenase, EC 1.2.1.60
   H2O + NAD+ + 2-Hydroxy-5-carboxymethylmuconate-Semialdehyde => 2 H+ + NADH + 5-Carboxymethyl-2-hydroxymuconate  (cytosol)

4. 5 carboxy 2 oxohept 3 enedioate decarboxylation
   H+ + 5-Carboxy-2-oxohept-3-enedioate => CO2 + 2-Hydroxyhepta-2-4-dienedioate  (cytosol)
   Genes: WP_089010718.1 or WP_089015368.1

Genes: WP_089014460.1, WP_089010718.1, WP_089015368.1

Subsystem: 4 hydroxyphenylacetate catabolism